MapMan bin: Multi-process regulation > TOR (Target Of Rapamycin) signalling > TORC complex > regulatory component RAPTOR
Species: Malus domestica
Database: MapMan bin assignment (PLAZA 5.0)
Identifier: 27.10.1.2
Parent bin: Multi-process regulation > TOR (Target Of Rapamycin) signalling > TORC complex

Genes assigned to this bin (2):
- MD04G1169600
- MD12G1183600
